A KEGG organism pathway
Organism: Zoogloeaceae bacteirum Par-f-2 (Prokaryotes > Bacteria > Betaproteobacteria > unclassified Zoogloeaceae)
Derived from the reference map by orthology, which does not show that the pathway is active here.

## Interactions and regulation (reference wiring, genes placed by orthology)
* C3497_05940 [cheA]/C3497_05980 [cheA]/C3497_01230 [cheA] activates C3497_05935 [cheY] group (C3497_05935 [cheY], C3497_05970 [cheY], C3497_01245 [cheY], C3497_07175 [cheY]), C3497_05955 [cheB]/C3497_01200 [cheB]/C3497_13595 [cheBR] and C3497_05960 [cheV]/C3497_05965 [cheV] by phosphorylation.
* C3497_05955 [cheB]/C3497_01200 [cheB]/C3497_13595 [cheBR] activates and inhibits C3497_13210 [mcp] group (C3497_13210 [mcp], C3497_05800 [mcp], C3497_05850 [mcp], C3497_05945 [mcp], C3497_14505 [mcp], C3497_01590 [mcp], C3497_05085 [mcp], C3497_05145 [mcp], C3497_13590 [mcp], C3497_01215 [mcp], C3497_01225 [mcp], C3497_01240 [mcp], C3497_00610 [mcp]) and C3497_07670 [aer] by demethylation.
* C3497_07670 [aer] activates the complex of C3497_01220 [cheW] + C3497_05940 [cheA]/C3497_05980 [cheA]/C3497_01230 [cheA].
* C3497_13210 [mcp] group activates the complex of C3497_01220 [cheW] + C3497_05940 [cheA]/C3497_05980 [cheA]/C3497_01230 [cheA].
* C3497_05935 [cheY] group acts indirectly on the complex of C3497_09280 [fliN] + C3497_09275 [fliM] + C3497_09245 [fliG].
* The complex of C3497_09280 [fliN] + C3497_09275 [fliM] + C3497_09245 [fliG] acts indirectly on the complex of motA/C3497_03740 [motA] + C3497_05930 [motB]/C3497_03745 [motB].
* C3497_03010 [cheD]/C3497_01205 [cheD] activates C3497_13210 [mcp] group and C3497_07670 [aer].
* C3497_05950 [cheR]/C3497_13595 [cheBR] activates and inhibits C3497_13210 [mcp] group and C3497_07670 [aer] by methylation.
* C3497_05975 [cheZ] inhibits C3497_05935 [cheY] group by dephosphorylation.
* C3497_09280 [fliN] inhibits C3497_05935 [cheY] group by dephosphorylation.

## Genes
* C3497_13210: hypothetical protein [K03406]
* C3497_05800: hypothetical protein [K03406]
* C3497_05850: methyl-accepting chemotaxis protein [K03406]
* C3497_05945: citrate chemoreceptor protein [K03406]
* C3497_14505: methyl-accepting chemotaxis protein [K03406]
* C3497_01590: HAMP domain-containing protein [K03406]
* C3497_05085: methyl-accepting chemotaxis protein [K03406]
* C3497_05145: hypothetical protein [K03406]
* C3497_13590: methyl-accepting chemotaxis protein [K03406]
* C3497_01215: methyl-accepting chemotaxis protein [K03406]
* C3497_01225: methyl-accepting chemotaxis protein [K03406]
* C3497_01240: chemotaxis protein [K03406]
* C3497_00610: hypothetical protein [K03406]
* C3497_07670: hypothetical protein [K03776]
* C3497_05940: chemotaxis protein CheA [K03407; EC 2.7.13.3]
* C3497_05980: chemotaxis protein CheA [K03407; EC 2.7.13.3]
* C3497_01230: chemotaxis protein CheA [K03407; EC 2.7.13.3]
* C3497_01220: chemotaxis protein CheW [K03408]
* C3497_05935: response regulator [K03413]
* C3497_05970: chemotaxis protein CheY [K03413]
* C3497_01245: response regulator [K03413]
* C3497_07175: response regulator [K03413]
* C3497_05975: protein phosphatase CheZ [K03414]
* C3497_05955: chemotaxis response regulator protein-glutamate methylesterase [K03412; EC 3.1.1.61, 3.5.1.44]
* C3497_01200: chemotaxis response regulator protein-glutamate methylesterase [K03412; EC 3.1.1.61, 3.5.1.44]
* C3497_13595: PAS domain S-box protein [K13924; EC 2.1.1.80, 3.1.1.61]
* C3497_05960: fused signal transduction protein/response regulator [K03415]
* C3497_05965: fused signal transduction protein/response regulator [K03415]
* C3497_03010: chemotaxis protein CheD [K03411; EC 3.5.1.44]
* C3497_01205: chemotaxis protein CheD [K03411; EC 3.5.1.44]
* C3497_05950: chemotaxis protein CheR [K00575; EC 2.1.1.80]
* C3497_09245: flagellar motor switch protein FliG [K02410]
* C3497_09275: flagellar motor switch protein FliM [K02416]
* C3497_09280: flagellar motor switch protein FliN [K02417]
* motA (C3497_05925): flagellar motor stator protein MotA [K02556]
* C3497_03740: flagellar motor protein [K02556]
* C3497_05930: motility protein MotB [K02557]
* C3497_03745: flagellar motor protein MotD [K02557]

This pathway is Bacterial chemotaxis - Zoogloeaceae bacteirum Par-f-2.
KEGG pathway zpa02030
Class: Cellular Processes > Cell motility
